# Syne2
Organism: Mus musculus (translated from human by orthology)
Evidence: text mining, prediction, high-throughput screens or automatic expansion of pathway diagrams; not curated as such by hand
Identifier: Q6ZWQ0
Protein name: Nesprin-2

Text-mined or predicted regulation:
Ar (Androgen receptor) regulates transcription of Syne2 [HTRIdb, ReMap, DoRothEA confidence D; PMID 20610535]
Stat1 regulates transcription of Syne2 [PAZAR, DoRothEA confidence D; PMID 17558387]
Transcription factors without a cited paper, each regulates transcription of Syne2: Ahr, Arnt, Ascl1, Atf2, Bach2, Batf, Bmal1, Cbx2, Clock, Creb1, Ebf1, Elf3, Erg, Esr1, Fos, Foxo1, Grhl2, Gtf2b, Hif1a, Hnf1b, Hoxb13, Irf1, Irf4, Klf4, Klf6, Kmt2b, Lef1, Maf, Mafb, Mnt, Myb, Myc, Myod1, Ncoa2, Nfic, Nr3c1, Otx2, Pax5, Pax8, Pgr, Pou4f2, Rbpj, Rela, Runx3, Smad1, Snai2, Sox11, Tcf3, Terf1, Terf2, Tp63, Znf143, Znf750 [ReMap, DoRothEA confidence D]; Bcl11a, Cebpb, Foxa2, Gata6, Nanog, Pou5f1, Spib [HOCOMOCO, ReMap, DoRothEA confidence C]; Bcl6, Kmt2a, Ncoa3 [ARACNe-GTEx, ReMap, DoRothEA confidence C]; Bhlhe22, Onecut1, Tbx21 [JASPAR, ReMap, DoRothEA confidence C]; Cebpa [HOCOMOCO, JASPAR, PAZAR, ReMap, DoRothEA confidence B]; Ctcf, Foxa1, Gata3, Mitf, Tp53 [PAZAR, ReMap, DoRothEA confidence B]; E2f4, Runx1, Tal1 [PAZAR, DoRothEA confidence D]; Foxp1, Gata2, Pdx1 [HOCOMOCO, JASPAR, ReMap, DoRothEA confidence C]; Tfap2c [HOCOMOCO, PAZAR, ReMap, DoRothEA confidence B]